Organism: Zea mays
Source: MapMan bin assignment (MapMan store resource 537)

Genes assigned to this bin (1):
- LOC103626410 (anaphase-promoting complex subunit 2)

MapMan bin: Cell division > cell cycle organisation > metaphase to anaphase transition > Anaphase-Promoting Complex/Cyclosome (APC/C)-dependent ubiquitination > APC/C E3 ubiquitin protein ligase complex > catalytic core subcomplex > scaffold component APC2
Identifier: 13.2.4.1.1.3.1
Parent bin: Cell division > cell cycle organisation > metaphase to anaphase transition > Anaphase-Promoting Complex/Cyclosome (APC/C)-dependent ubiquitination > APC/C E3 ubiquitin protein ligase complex > catalytic core subcomplex
